Oxidative phosphorylation in Phascolarctos cinereus

Class: Energy metabolism. Proteins placed by automatic annotation (unreviewed entries).

Member: cytochrome-c oxidase (EC 7.1.1.9). Genes: COX1 (KEG32_p11, Q1MWJ7)
  4 Fe(II)-[cytochrome c] + O2 + 8 H(+)(in) = 4 Fe(III)-[cytochrome c] + 2 H2O + 4 H(+)(out) [RHEA:11436]
Other members. Genes: LOC110193034 (A0A6P5IDE4), LOC110210342 (A0A6P5KH19), LOC110211413 (A0A6P5KL30), LOC110213939 (A0A6P5KW76), LOC110217761 (A0A6P5LJP8), LOC110220457 (A0A6P5LSH8), LOC110222749 (A0A6P5LYI3), LOC110222825 (A0A6P5M640), LOC110223582 (A0A6P5M9G4)
